Alpha-ribazole biosynthesis in Streptomyces harbinensis

Class: Nucleoside biosynthesis. Proteins placed by automatic annotation (unreviewed entries).

Sub-pathway: alpha-ribazole from 5,6-dimethylbenzimidazole
Step 1 of 2: nicotinate-nucleotide--dimethylbenzimidazole phosphoribosyltransferase (EC 2.4.2.21). Genes: cobT (SAMN05444716_102367, A0A1I6QW31), SAMN05444716_103380 (A0A1I6RTG0)
  5,6-dimethylbenzimidazole + nicotinate beta-D-ribonucleotide = alpha-ribazole 5'-phosphate + nicotinate + H(+) [RHEA:11196]
